glucose and glucose-1-phosphate degradation in Hapterophycus canaliculatus
Subsystem of phaeogem Hapterophycus canaliculatus MALE, a genome-scale metabolic model of Hapterophycus canaliculatus. It holds 3 reactions and 32 genes.

1. hexokinase
   D-glucopyranose + ATP → D-glucopyranose 6-phosphate + ADP + H+  (cytosol)
   Genes: (H_canaliculatus_M_contigs8531_1_1) or (H_canaliculatus_M_contigs18879_1_1) or (H_canaliculatus_M_contigs11882_1_1) or (H_canaliculatus_M_contigs61948_1_1) or (H_canaliculatus_M_contigs12048_1_1)

2. phosphoglucomutase
   α-D-glucopyranose 1-phosphate ⇌ D-glucopyranose 6-phosphate  (cytosol)
   Genes: (H_canaliculatus_M_contigs22908_1_1) or (H_canaliculatus_M_contigs32088_1_1 and H_canaliculatus_M_contigs57639_1_1 and H_canaliculatus_M_contigs40547_1_1 and H_canaliculatus_M_contigs14832_1_1) or (H_canaliculatus_M_contigs60027_2_1) or (H_canaliculatus_M_contigs11889_1_3 and H_canaliculatus_M_contigs4867_1_1 and H_canaliculatus_M_contigs6718_1_2) or (H_canaliculatus_M_contigs32088_1_1) or (H_canaliculatus_M_contigs11889_1_3 and H_canaliculatus_M_contigs6718_1_2) or (H_canaliculatus_M_contigs6718_1_2) or (H_canaliculatus_M_contigs25646_1_2) or (H_canaliculatus_M_contigs10701_1_2) or (H_canaliculatus_M_contigs11889_1_3) or (H_canaliculatus_M_contigs50115_1_1) or (H_canaliculatus_M_contigs32088_1_1 and H_canaliculatus_M_contigs14832_1_1) or (H_canaliculatus_M_contigs25420_1_1 and H_canaliculatus_M_contigs60027_2_1) or (H_canaliculatus_M_contigs22908_1_1 and H_canaliculatus_M_contigs44570_2_1 and H_canaliculatus_M_contigs9339_1_2) or (H_canaliculatus_M_contigs40547_1_1) or (H_canaliculatus_M_contigs3639_1_1) or (H_canaliculatus_M_contigs41505_1_1 and H_canaliculatus_M_contigs10701_1_2) or (H_canaliculatus_M_contigs14832_1_1) or (H_canaliculatus_M_contigs70353_1_1) or (H_canaliculatus_M_contigs4867_1_1) or (H_canaliculatus_M_contigs41505_1_1) or (H_canaliculatus_M_contigs57639_1_1)

3. D-Glucono-1,5-lactone lactonohydrolase
   D-glucono-1,5-lactone + H2O → H+ + D-gluconate  (cytosol)
   Genes: (H_canaliculatus_M_contigs7354_1_1) or (H_canaliculatus_M_contigs234_2_1) or (H_canaliculatus_M_contigs20711_1_1 and H_canaliculatus_M_contigs234_2_1 and H_canaliculatus_M_contigs48364_1_1) or (H_canaliculatus_M_contigs15547_1_1) or (H_canaliculatus_M_contigs13079_1_1) or (H_canaliculatus_M_contigs20711_1_1) or (H_canaliculatus_M_contigs2604_1_1) or (H_canaliculatus_M_contigs31673_1_1) or (H_canaliculatus_M_contigs72483_1_1)

Genes: H_canaliculatus_M_contigs8531_1_1, H_canaliculatus_M_contigs18879_1_1, H_canaliculatus_M_contigs11882_1_1, H_canaliculatus_M_contigs61948_1_1, H_canaliculatus_M_contigs12048_1_1, H_canaliculatus_M_contigs7354_1_1, H_canaliculatus_M_contigs234_2_1, H_canaliculatus_M_contigs20711_1_1, H_canaliculatus_M_contigs48364_1_1, H_canaliculatus_M_contigs15547_1_1, H_canaliculatus_M_contigs13079_1_1, H_canaliculatus_M_contigs2604_1_1, H_canaliculatus_M_contigs31673_1_1, H_canaliculatus_M_contigs72483_1_1, H_canaliculatus_M_contigs22908_1_1, H_canaliculatus_M_contigs32088_1_1, H_canaliculatus_M_contigs57639_1_1, H_canaliculatus_M_contigs40547_1_1, H_canaliculatus_M_contigs14832_1_1, H_canaliculatus_M_contigs60027_2_1, H_canaliculatus_M_contigs11889_1_3, H_canaliculatus_M_contigs4867_1_1, H_canaliculatus_M_contigs6718_1_2, H_canaliculatus_M_contigs25646_1_2, H_canaliculatus_M_contigs10701_1_2, H_canaliculatus_M_contigs50115_1_1, H_canaliculatus_M_contigs25420_1_1, H_canaliculatus_M_contigs44570_2_1, H_canaliculatus_M_contigs9339_1_2, H_canaliculatus_M_contigs3639_1_1, H_canaliculatus_M_contigs41505_1_1, H_canaliculatus_M_contigs70353_1_1